L-proline degradation into L-glutamate in Chitinophaga japonensis

Class: Amino-acid degradation. Proteins placed by automatic annotation (unreviewed entries).

Sub-pathway: L-glutamate from L-proline
Step 2 of 2: L-glutamate gamma-semialdehyde dehydrogenase (EC 1.2.1.88). Genes: LX66_3825 (A0A562T0F4)
  L-glutamate 5-semialdehyde + NAD(+) + H2O = L-glutamate + NADH + 2 H(+) [RHEA:30235]
